Organism: Candidatus Rickettsiella viridis. Proteins placed by automatic annotation (unreviewed entries).

Sub-pathway: (S)-dihydroorotate from bicarbonate
Step 1 of 3: carbamoyl-phosphate synthase (glutamine-hydrolyzing) (EC 6.3.5.5); glutaminase (EC 3.5.1.2). Genes: carA (RVIR1_01670, A0A2Z5UTE7)
  hydrogencarbonate + L-glutamine + 2 ATP + H2O = carbamoyl phosphate + L-glutamate + 2 ADP + phosphate + 2 H(+) [RHEA:18633]
  L-glutamine + H2O = L-glutamate + NH4(+) [RHEA:15889]
Step 2 of 3: aspartate carbamoyltransferase (EC 2.1.3.2). Genes: pyrB (RVIR1_01690, A0A2Z5USZ7)
  carbamoyl phosphate + L-aspartate = N-carbamoyl-L-aspartate + phosphate + H(+) [RHEA:20013]

Sub-pathway: UMP from orotate
Step 1 of 2: orotate phosphoribosyltransferase (EC 2.4.2.10). Genes: pyrE (RVIR1_06480, A0A2Z5UU25)
  orotidine 5'-phosphate + diphosphate = orotate + 5-phospho-alpha-D-ribose 1-diphosphate [RHEA:10380]
Step 2 of 2: orotidine-5'-phosphate decarboxylase (EC 4.1.1.23). Genes: pyrF (RVIR1_07770, A0A2Z5UUE0)
  orotidine 5'-phosphate + H(+) = UMP + CO2 [RHEA:11596]

Pathway: UMP biosynthesis via de novo pathway (pyrimidine metabolism) in Candidatus Rickettsiella viridis.
